Methane metabolism in Dialister sp. UBA1703 (metagenomic species pangenome msp_1153)
Subsystem of Gut microbiome atlas model msp_1153, a genome-scale metabolic model of Dialister sp. UBA1703 (metagenomic species pangenome msp_1153). It holds 3 reactions.
The model file names no subsystems; reactions are grouped by the subsystem or pathway that their identifiers have in BiGG, VMH, KEGG or MetaCyc, so a group may be only a fragment of its pathway.

1. ATP:D-fructose-6-phosphate 1-phosphotransferase (rxn00545), EC 2.7.1.11
   ATP + D-fructose-6-phosphate => ADP + D-fructose-1,6-bisphosphate  (cytosol)

2. D-Fructose-1,6-bisphosphate 1-phosphohydrolase (rxn00549), EC 3.1.3.11
   H2O + D-fructose-1,6-bisphosphate => Phosphate + H+ + D-fructose-6-phosphate  (cytosol)

3. D-Fructose-1,6-bisphosphate D-glyceraldehyde-3-phosphate-lyase (rxn00786), EC 4.1.2.13
   D-fructose-1,6-bisphosphate <=> Glycerone-phosphate + Glyceraldehyde3-phosphate  (cytosol)